Chlorophyll biosynthesis (light-independent) in Lusitaniella coriacea LEGE 07157

Class: Porphyrin-containing compound metabolism. Proteins placed by automatic annotation (unreviewed entries).

Member: ferredoxin:protochlorophyllide reductase (ATP-dependent) (EC 1.3.7.7). Genes: chlN (IQ249_09690, A0A8J7DW12), chlB (IQ249_17220, A0A8J7DYK8), chlL (IQ249_09680, A0A8J7J255)
  chlorophyllide a + oxidized 2[4Fe-4S]-[ferredoxin] + 2 ADP + 2 phosphate = protochlorophyllide a + reduced 2[4Fe-4S]-[ferredoxin] + 2 ATP + 2 H2O [RHEA:28202]
Member: magnesium-protoporphyrin IX monomethyl ester (oxidative) cyclase (EC 1.14.13.81). Genes: acsF (IQ249_00755, A0A8J7B7K2), acsF (IQ249_01135, A0A8J7DL94)
  Mg-protoporphyrin IX 13-monomethyl ester + 3 NADPH + 3 O2 + 2 H(+) = 3,8-divinyl protochlorophyllide a + 3 NADP(+) + 5 H2O [RHEA:33235]
